A KEGG organism pathway
Organism: Escherichia coli BL21(DE3) (Prokaryotes > Bacteria > Enterobacteria > Escherichia)
Projected from a reference pathway through KEGG orthologs, so not all of it need apply to this organism.

## Reaction sequence 1
1) 6-Sulfo-beta-D-quinovose <=> 6-Deoxy-6-sulfo-D-fructose (R10765, EC 5.3.1.31). Catalysed by sulfoquinovose isomerase: yihS (ECD_03765).
2) 6-Deoxy-6-sulfo-D-fructose => 6-Deoxy-6-sulfo-D-fructose 1-phosphate. ATP + 6-Deoxy-6-sulfo-D-fructose <=> ADP + 6-Deoxy-6-sulfo-D-fructose 1-phosphate (R10970, EC 2.7.1.184). Catalysed by sulfofructose kinase: yihV (ECD_03768).
3) 6-Deoxy-6-sulfo-D-fructose 1-phosphate => (2S)-3-Sulfolactaldehyde. 6-Deoxy-6-sulfo-D-fructose 1-phosphate <=> Glycerone phosphate + (2S)-3-Sulfolactaldehyde (R10760, EC 4.1.2.57). Catalysed by sulfofructosephosphate aldolase: yihT (ECD_03766).
4) (2S)-3-Sulfolactaldehyde => (2S)-2,3-Dihydroxypropane-1-sulfonate. (2S)-2,3-Dihydroxypropane-1-sulfonate + NAD+ <=> (2S)-3-Sulfolactaldehyde + NADH + H+ (R10719, EC 1.1.1.373). Catalysed by 4-hydroxybutyrate dehydrogenase / sulfolactaldehyde 3-reductase: yihU (ECD_03767).

## Further reactions
(2R)-3-Sulfolactate <=> 3-Sulfopyruvate. (2R)-3-Sulfolactate + NAD+ <=> 3-Sulfopyruvate + NADH + H+ (R07136, EC 1.1.1.37). Catalysed by malate dehydrogenase: mdh (ECD_03096).

## Other genes on the map
yihQ (ECD_03763): putative sulfolipid alpha-glucosidase; alpha-glucosyl fluoride glucosidase [K15922; EC 3.2.1.199]
yihR (ECD_03764): putative sulfoquinovose mutarotase [K28636; EC 5.1.3.43]

Name of this pathway: Sulfoquinovose metabolism - Escherichia coli BL21(DE3)
KEGG pathway ebl00566

## Modules complete in this genome
Sulfoquinovose degradation, sulfoglycolytic Embden-Meyerhof pathway, beta-sulfoquinovose => (S)-DHPS (M01049)
